Organism: Saccharopolyspora hordei. Proteins placed by automatic annotation (unreviewed entries).

Sub-pathway: XMP from IMP
Step 1 of 1: IMP dehydrogenase (EC 1.1.1.205). Genes: guaB (HNR68_001257, A0A853AQ67)
  IMP + NAD(+) + H2O = XMP + NADH + H(+) [RHEA:11708]

Pathway: XMP biosynthesis via de novo pathway (purine metabolism) in Saccharopolyspora hordei.
